# Carbohydrate metabolism > starch metabolism > degradation > phosphorylation > dikinase regulator (ESV1)

Organism: Ceratophyllum demersum
Source: MapMan bin assignment (PLAZA 5.0)

Genes assigned to this bin (1):
- CDE02G2145

Identifier: 3.2.3.1.3
Parent bin: Carbohydrate metabolism > starch metabolism > degradation > phosphorylation
